MapMan bin: Protein modification > targeting peptide maturation > plastid > plastidial protease (EGY)
Species: Fragaria vesca
Database: MapMan bin assignment (PLAZA 5.0)
Identifier: 18.11.3.1
Parent bin: Protein modification > targeting peptide maturation > plastid

Genes assigned to this bin (2):
- FvH4_7g24220
- FvH4_1g28520
